Organism: Microbispora cellulosiformans. Proteins placed by automatic annotation (unreviewed entries).

Sub-pathway: ppGpp from GTP
Step 1 of 2: GTP diphosphokinase (EC 2.7.6.5). Genes: F5972_30935 (A0A5J5JVH2)
  GTP + ATP = guanosine 3'-diphosphate 5'-triphosphate + AMP [RHEA:22088]

Pathway: ppGpp biosynthesis (purine metabolism) in Microbispora cellulosiformans.
